Organism: Consotaella salsifontis. Proteins placed by automatic annotation (unreviewed entries).

Member: apolipoprotein N-acyltransferase (EC 2.3.1.269). Genes: lnt (SAMN05428963_10915, A0A1T4S5B8), lnt (SAMN05428963_12510, A0A1T4TCX5)
  N-terminal S-1,2-diacyl-sn-glyceryl-L-cysteinyl-[lipoprotein] + a glycerophospholipid = N-acyl-S-1,2-diacyl-sn-glyceryl-L-cysteinyl-[lipoprotein] + a 2-acyl-sn-glycero-3-phospholipid + H(+) [RHEA:48228]

Pathway: lipoprotein biosynthesis (N-acyl transfer) (protein modification) in Consotaella salsifontis.
